Serotonergic synapse - Peromyscus maniculatus bairdii (prairie deer mouse)
KEGG pathway pmav04726
Organism: Peromyscus maniculatus bairdii (prairie deer mouse) (Eukaryotes > Animals > Mammals > Rodents)
Genes are placed on KEGG's reference pathway by orthology. The organism may not use every step.
Only part of this genome's gene assignments is listed here.
Class: Organismal Systems > Nervous system

Interactions and regulation (reference wiring, genes placed by orthology):
  Key: -> activation, -| inhibition, => induced expression, =| repressed expression, --- binding, -+- dissociation, ..> indirect effect, -/- lost interaction, ... state change.
  Calcium cation -> Trpc1
  Serotonin -> Htr2b/Htr2c/Htr2a
  Htr2b/Htr2c/Htr2a -> Gnaq
  Gnaq -> Plcb3 group (Plcb3, Plcb2, Plcb4, Plcb1)
  Plcb3 group -> D-myo-Inositol 1,4,5-trisphosphate
  D-myo-Inositol 1,4,5-trisphosphate -> Itpr1/Itpr2
  Serotonin -> Htr3b/Htr3a; Htr6/Htr7; Htr1d group (Htr1d, Htr1f, Htr1a, Htr1b); Htr5a/102903612 [HTR5]
  Htr2b/Htr2c/Htr2a -> Cacna1c group (Cacna1c, Cacna1d, Cacna1f, Cacna1s)
  Gnaq -> Pla2g4e group (Pla2g4e, Pla2g4a, Pla2g4d, Pla2g4b, Pla2g4f)
  Htr5a/102903612 [HTR5] -> Gnai3 group (Gnai3, Gnai1, Gnai2, Gnb1, Gnb5, Gng3, Gng4, Gng5, Gng7, Gng10, Gng11, Gng14, Gng12, Gngt1, Gngt2, 121821210 [GNAI], 107400857 [GNG5])
  Gnai3 group -> Plcb3 group; Kcnj3 group (Kcnj3, Kcnj6, Kcnj9, Kcnj5)
  Gnai3 group -| Cacna1a/Cacna1b; Adcy5
  Htr1d group -> Gnai3 group
  Diacylglycerol -> Prkca/Prkcb/Prkcg
  Calcium cation -> Prkca/Prkcb/Prkcg
  Ptgs1/Ptgs2 -| Adcy5 (indirect effect)
  Prkca/Prkcb/Prkcg -| Casp3
  Calcium cation -> Hras/Kras/Nras; Dusp1 (indirect effect)
  Dusp1 -| Mapk3/Mapk1 (dephosphorylation)
  Mapk3/Mapk1 -> Prkca/Prkcb/Prkcg
  Hras/Kras/Nras -> Araf/Braf/Raf1
  Araf/Braf/Raf1 -> Map2k1
  Map2k1 -> Mapk3/Mapk1 (phosphorylation)
  Rapgef3 -> 3',5'-Cyclic AMP
  3',5'-Cyclic AMP -> Prkaca/Prkacb

Genes:
  Maob (102906186): monoamine oxidase [K00274; EC 1.4.3.4]
  102924596: arachidonate 15-lipoxygenase [K00460; EC 1.13.11.33]
  Alox5 (102909483): arachidonate 5-lipoxygenase [K00461; EC 1.13.11.34]
  Tph2 (102927453): tryptophan 5-monooxygenase [K00502; EC 1.14.16.4]
  Tph1 (102928373): tryptophan 5-monooxygenase [K00502; EC 1.14.16.4]
  Ptgs1 (102906891): prostaglandin-endoperoxide synthase 1 [K00509; EC 1.14.99.1]
  Ddc (102915114): aromatic-L-amino-acid/L-tryptophan decarboxylase [K01593; EC 4.1.1.28, 4.1.1.105]
  Casp3 (102911528): caspase 3 [K02187; EC 3.4.22.56]
  Prkca (102912068): (RefSeq) protein kinase C alpha type isoform X1 [K02677; EC 2.7.11.13]
  Hras (102905357): GTPase HRas [K02833]
  Htr1d (102918580): 5-hydroxytryptamine receptor 1 [K04153]
  Htr1f (102920229): 5-hydroxytryptamine receptor 1 [K04153]
  Htr1a (102922897): 5-hydroxytryptamine receptor 1 [K04153]
  Htr1b (102928028): 5-hydroxytryptamine receptor 1 [K04153]
  Htr2b (102906626): 5-hydroxytryptamine receptor 2 [K04157]
  Htr2c (102916973): 5-hydroxytryptamine receptor 2 [K04157]
  Htr2a (102927052): 5-hydroxytryptamine receptor 2 [K04157]
  102903612: 5-hydroxytryptamine receptor 5 [K04161]
  Htr5a (102927486): 5-hydroxytryptamine receptor 5 [K04161]
  Htr6 (102909926): 5-hydroxytryptamine receptor 6 [K04162]
  Htr7 (102918305): 5-hydroxytryptamine receptor 7 [K04163]
  Cacna1a (102908012): voltage-dependent calcium channel P/Q type alpha-1A [K04344]
  Prkaca (102906259): (RefSeq) cAMP-dependent protein kinase catalytic subunit alpha isoform X1 [K04345; EC 2.7.11.11]
  Prkacb (102911827): (RefSeq) cAMP-dependent protein kinase catalytic subunit beta isoform X1 [K04345; EC 2.7.11.11]
  Gng14 (102908025): guanine nucleotide-binding protein G(I)/G(S)/G(O) subunit gamma-12 [K04347]
  Gng12 (102925929): guanine nucleotide-binding protein G(I)/G(S)/G(O) subunit gamma-12 [K04347]
  Braf (102907686): (RefSeq) serine\/threonine-protein kinase B-raf isoform X10 [K04365; EC 2.7.11.1]
  Raf1 (102913391): (RefSeq) RAF proto-oncogene serine\/threonine-protein kinase [K04366; EC 2.7.11.1]
  Map2k1 (102908507): (RefSeq) dual specificity mitogen-activated protein kinase kinase 1 isoform X1 [K04368; EC 2.7.12.2]
  Mapk3 (102904106): (RefSeq) mitogen-activated protein kinase 3 [K04371; EC 2.7.11.24]
  Mapk1 (102918009): (RefSeq) mitogen-activated protein kinase 1 [K04371; EC 2.7.11.24]
  App (102923425): amyloid beta A4 protein [K04520]
  Gnb1 (102902852): guanine nucleotide-binding protein G(I)/G(S)/G(T) subunit beta-1 [K04536]
  Gnb5 (102914802): guanine nucleotide-binding protein subunit beta-5 [K04539]
  Gng3 (102905449): guanine nucleotide-binding protein G(I)/G(S)/G(O) subunit gamma-3 [K04540]
  Gng4 (102918277): guanine nucleotide-binding protein G(I)/G(S)/G(O) subunit gamma-4 [K04541]
  Gng5 (102913835): guanine nucleotide-binding protein G(I)/G(S)/G(O) subunit gamma-5 [K04542]
  107400857: guanine nucleotide-binding protein G(I)/G(S)/G(O) subunit gamma-5 [K04542]
  Gng7 (102920097): guanine nucleotide-binding protein G(I)/G(S)/G(O) subunit gamma-7 [K04543]
  Gng10 (143271856): guanine nucleotide-binding protein G(I)/G(S)/G(O) subunit gamma-10 [K04545]
  Gng11 (102912616): guanine nucleotide-binding protein G(I)/G(S)/G(O) subunit gamma-11 [K04546]
  Gngt1 (102912925): guanine nucleotide-binding protein G(T) subunit gamma-T1 [K04548]
  Gngt2 (102906457): guanine nucleotide-binding protein G(I)/G(S)/G(O) subunit gamma-T2 [K04549]
  Gnai3 (102914228): guanine nucleotide-binding protein G(i) subunit alpha [K04630]
  Gnai1 (102926351): guanine nucleotide-binding protein G(i) subunit alpha [K04630]
  Gnai2 (102928816): guanine nucleotide-binding protein G(i) subunit alpha [K04630]
  121821210: guanine nucleotide-binding protein G(i) subunit alpha [K04630]
  Gnaq (102910077): guanine nucleotide-binding protein G(q) subunit alpha [K04634]
  Htr3b (102910870): 5-hydroxytryptamine receptor 3 [K04819]
  Htr3a (102911186): 5-hydroxytryptamine receptor 3 [K04819]
  Cacna1b (102927836): voltage-dependent calcium channel N type alpha-1B [K04849]
  Cacna1c (102912159): voltage-dependent calcium channel L type alpha-1C [K04850]
  Cacna1d (102927026): voltage-dependent calcium channel L type alpha-1D [K04851]
  Cacna1f (102915537): voltage-dependent calcium channel L type alpha-1F [K04853]
  Cacna1s (102910259): voltage-dependent calcium channel L type alpha-1S [K04857]
  Kcnd2 (102906578): potassium voltage-gated channel Shal-related subfamily D member 2 [K04892]
  Kcnn2 (102919374): potassium intermediate/small conductance calcium-activated channel subfamily N member 2 [K04943]
  Itpr1 (102906226): inositol 1,4,5-triphosphate receptor type 1 [K04958]
  Itpr2 (102915286): inositol 1,4,5-triphosphate receptor type 2 [K04959]
  Trpc1 (102915759): transient receptor potential cation channel subfamily C member 1 [K04964]
  Kcnj3 (102917918): potassium inwardly-rectifying channel subfamily J member 3 [K04997]
  Kcnj5 (102909455): potassium inwardly-rectifying channel subfamily J member 5 [K04999]
  Kcnj6 (102907853): potassium inwardly-rectifying channel subfamily J member 6 [K05000]
  Kcnj9 (102903747): potassium inwardly-rectifying channel subfamily J member 9 [K05002]
  Slc6a4 (102918157): solute carrier family 6 (neurotransmitter transporter, serotonin) member 4 [K05037]
  Gabrb3 (102903173): gamma-aminobutyric acid receptor subunit beta [K05181]
  Gabrb2 (102913243): gamma-aminobutyric acid receptor subunit beta [K05181]
  Gabrb1 (102915781): gamma-aminobutyric acid receptor subunit beta [K05181]
  Plcb3 (102908345): phosphatidylinositol phospholipase C, beta [K05858; EC 3.1.4.11]
  Plcb2 (102920318): phosphatidylinositol phospholipase C, beta [K05858; EC 3.1.4.11]
  Plcb4 (102921461): phosphatidylinositol phospholipase C, beta [K05858; EC 3.1.4.11]
  Plcb1 (102921769): phosphatidylinositol phospholipase C, beta [K05858; EC 3.1.4.11]
  102903374: cytochrome P450 2J4-like isoform X5 [K07418; EC 1.14.14.1, 1.14.14.73, 1.14.14.74, 1.14.14.75]
  Cyp4x1 (102907966): cytochrome P450 family 4 subfamily X [K07428; EC 1.14.14.1]
  Kras (102914260): GTPase KRas [K07827]
  Nras (102928135): GTPase NRas [K07828]
  Rapgef3 (102903377): Rap guanine nucleotide exchange factor 3 [K08014]
  Alox12b (102927781): arachidonate 12-lipoxygenase (R-type) [K08021; EC 1.13.11.-]
  Alox15b (102927075): arachidonate 15-lipoxygenase (second type) / 8-lipoxygenase (S-type) [K08022; EC 1.13.11.33, 1.13.11.-]
  Adcy5 (102925762): adenylate cyclase 5 [K08045; EC 4.6.1.1]
  Slc18a1 (102909949): MFS transporter, DHA1 family, solute carrier family 18 (vesicular amine transporter), member A1/2 [K08155]
  Slc18a2 (102910762): MFS transporter, DHA1 family, solute carrier family 18 (vesicular amine transporter), member A1/2 [K08155]
  Araf (102908602): (RefSeq) serine\/threonine-protein kinase A-Raf isoform X2 [K08845; EC 2.7.11.1]
  Ptgs2 (102923319): prostaglandin-endoperoxide synthase 2 [K11987; EC 1.14.99.1]
  Pla2g4e (102908185): cytosolic phospholipase A2 [K16342; EC 3.1.1.4]
  Pla2g4a (102923628): cytosolic phospholipase A2 [K16342; EC 3.1.1.4]
  Pla2g4d (102927965): cytosolic phospholipase A2 [K16342; EC 3.1.1.4]
  Pla2g4b (102928547): cytosolic phospholipase A2 [K16342; EC 3.1.1.4]
  Pla2g4f (102928692): cytosolic phospholipase A2 [K16342; EC 3.1.1.4]
  Prkcb (102903918): (RefSeq) protein kinase C beta type isoform X2 [K19662; EC 2.7.11.13]
  Prkcg (102916546): (RefSeq) protein kinase C gamma type isoform X1 [K19663; EC 2.7.11.13]
  Dusp1 (102910983): dual specificity protein phosphatase 1 [K21278; EC 3.1.3.16, 3.1.3.48]
